# Porphyrin metabolism - Flagellimonas oceani
KEGG pathway mut00860
Organism: Flagellimonas oceani (Prokaryotes > Bacteria > Bacteroidota > Flagellimonas)
Genes are placed on KEGG's reference pathway by orthology. The organism may not use every step.
Class: Metabolism > Metabolism of cofactors and vitamins

Heme biosynthesis, plants and bacteria, glutamate => heme (module M00121, complete in this genome)
1. L-Glutamate => L-Glutamyl-tRNA(Glu). tRNA(Glu) + L-Glutamate + ATP <=> L-Glutamyl-tRNA(Glu) + Diphosphate + AMP (R05578, EC 6.1.1.17). Catalysed by glutamyl-tRNA synthetase: GVT53_17305.
2. L-Glutamyl-tRNA(Glu) => (S)-4-Amino-5-oxopentanoate. L-Glutamyl-tRNA(Glu) + NADPH + H+ <=> (S)-4-Amino-5-oxopentanoate + tRNA(Glu) + NADP+ (R04109, EC 1.2.1.70). Catalysed by glutamyl-tRNA reductase: hemA (GVT53_18085).
3. (S)-4-Amino-5-oxopentanoate => 5-Aminolevulinate. 5-Aminolevulinate <=> (S)-4-Amino-5-oxopentanoate (R02272, EC 5.4.3.8). Catalysed by glutamate-1-semialdehyde 2,1-aminomutase: hemL (GVT53_14440).
4. 5-Aminolevulinate => Porphobilinogen. 2 5-Aminolevulinate <=> Porphobilinogen + 2 H2O (R00036, EC 4.2.1.24). Catalysed by porphobilinogen synthase: hemB (GVT53_18050).
5. Porphobilinogen => Hydroxymethylbilane. 4 Porphobilinogen + H2O <=> Hydroxymethylbilane + 4 Ammonia (R00084, EC 2.5.1.61). Catalysed by hydroxymethylbilane synthase: hemC (GVT53_18080).
6. Hydroxymethylbilane => Uroporphyrinogen III. Hydroxymethylbilane <=> Uroporphyrinogen III + H2O (R03165, EC 4.2.1.75). Catalysed by uroporphyrinogen-III synthase: GVT53_15395, GVT53_18075.
7. Uroporphyrinogen III => Coproporphyrinogen III. Uroporphyrinogen III <=> Coproporphyrinogen III + 4 CO2 (R03197, EC 4.1.1.37). Catalysed by uroporphyrinogen decarboxylase: hemE (GVT53_18070).
8. Coproporphyrinogen III => Protoporphyrinogen IX. Coproporphyrinogen III + Oxygen <=> Protoporphyrinogen IX + 2 CO2 + 2 H2O (R03220, EC 1.3.3.3). Catalysed by coproporphyrinogen III oxidase: hemF (GVT53_18060). Alternatively: Coproporphyrinogen III + 2 S-Adenosyl-L-methionine <=> Protoporphyrinogen IX + 2 CO2 + 2 L-Methionine + 2 5'-Deoxyadenosine (R06895, EC 1.3.98.3). Catalysed by oxygen-independent coproporphyrinogen III oxidase: hemN (GVT53_20335).
9. Protoporphyrinogen IX => Protoporphyrin. Protoporphyrinogen IX + 3 Acceptor <=> Protoporphyrin + 3 Reduced acceptor (R12605, EC 1.3.99.-). Catalysed by protoporphyrinogen IX oxidase: GVT53_18175.
10. Protoporphyrin => Heme. Protoporphyrin + Fe2+ <=> Heme + 2 H+ (R00310, EC 4.98.1.1). Catalysed by protoporphyrin/coproporphyrin ferrochelatase: hemH (GVT53_18110).

Siroheme biosynthesis, glutamyl-tRNA => siroheme (module M00846, partly present)
1. L-Glutamyl-tRNA(Glu) => (S)-4-Amino-5-oxopentanoate. Reaction R04109 (hemA), as in step 2 of module M00121.
2. (S)-4-Amino-5-oxopentanoate => 5-Aminolevulinate. Reaction R02272 (hemL), as in step 3 of module M00121.
3. 5-Aminolevulinate => Porphobilinogen. Reaction R00036 (hemB), as in step 4 of module M00121.
4. Porphobilinogen => Hydroxymethylbilane. Reaction R00084 (hemC), as in step 5 of module M00121.
5. Hydroxymethylbilane => Uroporphyrinogen III. Reaction R03165 (GVT53_15395, GVT53_18075), as in step 6 of module M00121.
6. Uroporphyrinogen III => Precorrin 2. 2 S-Adenosyl-L-methionine + Uroporphyrinogen III <=> 2 S-Adenosyl-L-homocysteine + Precorrin 2 (R03194, EC 2.1.1.107). Catalysed by uroporphyrin-III C-methyltransferase: cobA (GVT53_00395), cobA (GVT53_04735).
7. Precorrin 2 => Sirohydrochlorin. Precorrin 2 + NAD+ <=> Sirohydrochlorin + NADH + H+ (R03947, EC 1.3.1.76). Catalysed by precorrin-2 dehydrogenase: GVT53_19215.
8. Sirohydrochlorin => Siroheme. Reaction R02864. No gene is listed for this step.

Further reactions
Cob(II)yrinate a,c diamide => Adenosyl cobyrinate a,c diamide. 2 ATP + 2 Cob(II)yrinate a,c diamide + [Reduced NADPH---hemoprotein reductase] <=> 2 Triphosphate + 2 Adenosyl cobyrinate a,c diamide + [Oxidized NADPH---hemoprotein reductase] (R12184, EC 2.5.1.17). Catalysed by cob(I)alamin adenosyltransferase: GVT53_11240.
Coproporphyrin III => Fe-coproporphyrin III. Fe-coproporphyrin III + 2 H+ <=> Coproporphyrin III + Fe2+ (R11329, EC 4.99.1.9). Catalysed by protoporphyrin/coproporphyrin ferrochelatase: hemH.
Cob(I)yrinate a,c diamide => Adenosyl cobyrinate a,c diamide. Cob(I)yrinate a,c diamide + ATP <=> Adenosyl cobyrinate a,c diamide + Triphosphate (R05220, EC 2.5.1.17). Catalysed by cob(I)alamin adenosyltransferase: GVT53_11240.
Uroporphyrinogen I => Coproporphyrinogen I. Uroporphyrinogen I <=> Coproporphyrinogen I + 4 CO2 (R04972, EC 4.1.1.37). Catalysed by uroporphyrinogen decarboxylase: hemE.
Protoporphyrin => Magnesium protoporphyrin. ATP + Protoporphyrin + Magnesium cation + H2O <=> ADP + Orthophosphate + Magnesium protoporphyrin + 2 H+ (R03877, EC 6.6.1.1). Catalysed by magnesium chelatase subunit I: GVT53_07440.
Heme => Heme O. Heme + H2O + trans,trans-Farnesyl diphosphate <=> Heme O + Diphosphate (R07411, EC 2.5.1.141). Catalysed by heme o synthase: cyoE (GVT53_20785).
Heme O => Heme A. Heme O + H2O + 2 Acceptor <=> Heme A + 2 Reduced acceptor (R07412, EC 1.17.99.9). Catalysed by heme a synthase: GVT53_11395.
Cob(I)alamin => Cobamide coenzyme. ATP + Cob(I)alamin <=> Triphosphate + Cobamide coenzyme (R01492, EC 2.5.1.17). Catalysed by cob(I)alamin adenosyltransferase: GVT53_11240.
Cobinamide => Adenosyl cobinamide. ATP + Cobinamide <=> Triphosphate + Adenosyl cobinamide (R07268, EC 2.5.1.17). Catalysed by cob(I)alamin adenosyltransferase: GVT53_11240.

Modules complete in this genome
Heme biosynthesis, plants and bacteria, glutamate => heme (M00121)
